Pathway: Pyruvate metabolism - Ruania alkalisoli
KEGG pathway halt00620
Organism: Ruania alkalisoli (Prokaryotes > Bacteria > Actinomycetota > Ruania)
Genes are placed on KEGG's reference pathway by orthology. The organism may not use every step.
Class: Metabolism > Carbohydrate metabolism

Pyruvate oxidation, pyruvate => acetyl-CoA (module M00307, complete in this genome)
Step 1: Pyruvate + Thiamin diphosphate => 2-(alpha-Hydroxyethyl)thiamine diphosphate. Pyruvate + Thiamin diphosphate <=> 2-(alpha-Hydroxyethyl)thiamine diphosphate + CO2 (R00014, EC 1.2.4.1). Catalysed by pyruvate dehydrogenase E1 component: aceE (IM660_10770).
Step 2: 2-(alpha-Hydroxyethyl)thiamine diphosphate + Enzyme N6-(lipoyl)lysine <=> [Dihydrolipoyllysine-residue acetyltransferase] S-acetyldihydrolipoyllysine + Thiamin diphosphate (R03270, EC 1.2.4.1). Catalysed by pyruvate dehydrogenase E1 component: aceE.
Step 3: [Dihydrolipoyllysine-residue acetyltransferase] S-acetyldihydrolipoyllysine <=> Acetyl-CoA + Enzyme N6-(dihydrolipoyl)lysine. Acetyl-CoA + Enzyme N6-(dihydrolipoyl)lysine <=> CoA + [Dihydrolipoyllysine-residue acetyltransferase] S-acetyldihydrolipoyllysine (R02569, EC 2.3.1.12). Catalysed by pyruvate dehydrogenase E2 component (dihydrolipoyllysine-residue acetyltransferase): sucB (IM660_10560).
Alternative to steps 1-3: Pyruvate => Acetyl-CoA. Pyruvate + CoA + NAD+ <=> Acetyl-CoA + CO2 + NADH + H+ (R00209, EC 1.2.1.104). Catalysed by pyruvate dehydrogenase E1 component: aceE; dihydrolipoyl dehydrogenase: lpdA (IM660_18980), lpdA (IM660_10555); pyruvate dehydrogenase E2 component (dihydrolipoyllysine-residue acetyltransferase): sucB.
Step 4: Enzyme N6-(dihydrolipoyl)lysine <=> Enzyme N6-(lipoyl)lysine. Enzyme N6-(dihydrolipoyl)lysine + NAD+ <=> Enzyme N6-(lipoyl)lysine + NADH + H+ (R07618, EC 1.8.1.4). Catalysed by dihydrolipoyl dehydrogenase: lpdA.

Phosphate acetyltransferase-acetate kinase pathway, acetyl-CoA => acetate (module M00579, complete in this genome)
Step 1: Acetyl-CoA <=> Acetyl phosphate. Acetyl-CoA + Orthophosphate <=> CoA + Acetyl phosphate (R00230, EC 2.3.1.8). Catalysed by phosphate acetyltransferase: pta (IM660_05260).
Step 2: Acetyl phosphate <=> Acetate. ATP + Acetate <=> ADP + Acetyl phosphate (R00315, EC 2.7.2.1). Catalysed by acetate kinase: IM660_05255.

CAM (Crassulacean acid metabolism), dark (module M00168, complete in this genome)
Step 1: Phosphoenolpyruvate + CO2 => Oxaloacetate. Orthophosphate + Oxaloacetate <=> H2O + Phosphoenolpyruvate + CO2 (R00345, EC 4.1.1.31). Catalysed by phosphoenolpyruvate carboxylase: IM660_06485.
Step 2: Oxaloacetate <=> (S)-Malate. (S)-Malate + NAD+ <=> Oxaloacetate + NADH + H+ (R00342, EC 1.1.1.37). Catalysed by malate dehydrogenase: IM660_05415.

Further reactions
Pyruvate <=> Phosphoenolpyruvate. ATP + Pyruvate + Orthophosphate <=> AMP + Phosphoenolpyruvate + Diphosphate (R00206, EC 2.7.9.1). Catalysed by pyruvate, orthophosphate dikinase: IM660_05975.
Pyruvate <=> Phosphoenolpyruvate. ATP + Pyruvate + H2O <=> AMP + Phosphoenolpyruvate + Orthophosphate (R00199, EC 2.7.9.2). Catalysed by pyruvate, water dikinase: IM660_00430.
Phosphoenolpyruvate => Pyruvate. ATP + Pyruvate <=> ADP + Phosphoenolpyruvate (R00200, EC 2.7.1.40). Catalysed by pyruvate kinase: pyk (IM660_08935).
Acetyl phosphate => Acetate. Acetyl phosphate + H2O <=> Acetate + Orthophosphate (R00317, EC 3.6.1.7). Catalysed by acylphosphatase: IM660_12525.
Acetate <=> Acetyl adenylate. ATP + Acetate <=> Diphosphate + Acetyl adenylate (R00316, EC 6.2.1.1). Catalysed by acetyl-CoA synthetase: acs (IM660_03325).
Acetyl adenylate <=> Acetyl-CoA. Acetyl adenylate + CoA <=> AMP + Acetyl-CoA (R00236, EC 6.2.1.1). Catalysed by acetyl-CoA synthetase: acs.
Acetyl-CoA => Acetoacetyl-CoA. 2 Acetyl-CoA <=> CoA + Acetoacetyl-CoA (R00238, EC 2.3.1.9). Catalysed by acetyl-CoA C-acetyltransferase: IM660_16760, IM660_17650.
(S)-Malate <=> Pyruvate. (S)-Malate + NAD+ <=> Pyruvate + CO2 + NADH + H+ (R00214, EC 1.1.1.38). Catalysed by malate dehydrogenase (oxaloacetate-decarboxylating): IM660_16655.
Pyruvate => Acetate. Pyruvate + Ubiquinone + H2O <=> Acetate + Ubiquinol + CO2 (R03145, EC 1.2.5.1). Catalysed by pyruvate dehydrogenase (quinone): IM660_19400.
Acetyl-CoA => Malonyl-CoA. ATP + Acetyl-CoA + HCO3- <=> ADP + Orthophosphate + Malonyl-CoA (R00742, EC 6.4.1.2). Catalysed by acetyl-CoA/propionyl-CoA/long-chain acyl-CoA carboxylase, biotin carboxylase, biotin carboxyl carrier protein: IM660_14375.
Acetyl-CoA => alpha-Isopropylmalate. alpha-Isopropylmalate + CoA <=> Acetyl-CoA + 3-Methyl-2-oxobutanoic acid + H2O (R01213, EC 2.3.3.13). Catalysed by 2-isopropylmalate synthase: leuA (IM660_10925), IM660_12865.
(R)-Lactate => Pyruvate. (R)-Lactate + Acceptor <=> Pyruvate + Reduced acceptor (R00297, EC 1.1.99.6). Catalysed by D-lactate dehydrogenase: IM660_01580.
Phosphoenolpyruvate => Pyruvate. Nucleoside triphosphate + Pyruvate <=> NDP + Phosphoenolpyruvate (R02320, EC 2.7.1.40). Catalysed by pyruvate kinase: pyk.
Oxaloacetate <=> Phosphoenolpyruvate. GTP + Oxaloacetate <=> GDP + Phosphoenolpyruvate + CO2 (R00431, EC 4.1.1.32). Catalysed by phosphoenolpyruvate carboxykinase (GTP): IM660_11290.
Oxaloacetate <=> Phosphoenolpyruvate. ITP + Oxaloacetate <=> IDP + Phosphoenolpyruvate + CO2 (R00726, EC 4.1.1.32). Catalysed by phosphoenolpyruvate carboxykinase (GTP): IM660_11290.
(S)-Malate <=> Fumarate. (S)-Malate <=> Fumarate + H2O (R01082, EC 4.2.1.2). Catalysed by fumarate hydratase, class II: IM660_05235.
(S)-Lactate => Pyruvate. (S)-Lactate + 2 Ferricytochrome c <=> Pyruvate + 2 Ferrocytochrome c + 2 H+ (R00196, EC 1.1.2.3). Catalysed by L-lactate dehydrogenase (cytochrome): IM660_16130.
(S)-Lactate <=> Pyruvate. (S)-Lactate + NAD+ <=> Pyruvate + NADH + H+ (R00703, EC 1.1.1.27). Catalysed by L-lactate dehydrogenase: IM660_07800.
Acetaldehyde <=> Acetate. Acetaldehyde + NAD+ + H2O <=> Acetate + NADH + H+ (R00710, EC 1.2.1.3). Catalysed by aldehyde dehydrogenase (NAD+): IM660_05595.
Acetaldehyde <=> Acetate. Acetaldehyde + NADP+ + H2O <=> Acetate + NADPH + H+ (R00711, EC 1.2.1.-). Catalysed by aldehyde dehydrogenase: IM660_14405.
Ethanol <=> Acetaldehyde. Ethanol + NAD+ <=> Acetaldehyde + NADH + H+ (R00754, EC 1.1.1.1). Catalysed by alcohol dehydrogenase, propanol-preferring: IM660_00140.
(R)-S-Lactoylglutathione => (R)-Lactate. (R)-S-Lactoylglutathione + H2O <=> Glutathione + (R)-Lactate (R01736, EC 3.1.2.6). Catalysed by hydroxyacylglutathione hydrolase: IM660_15775.

Compounds on the reference map, across all species
Pyruvate; Acetyl-CoA; Acetate; Oxaloacetate; Succinate; Formate; Thiamin diphosphate; Phosphoenolpyruvate; Malonyl-CoA; Acetaldehyde; Fumarate; (S)-Malate; (S)-Lactate; Acetyl phosphate; (R)-Lactate; Acetoacetyl-CoA; (S)-Lactaldehyde; Ethanol; Methylglyoxal; (R)-Lactaldehyde; (R)-2-Hydroxybutane-1,2,4-tricarboxylate; (R)-2-Ethylmalate; alpha-Isopropylmalate; Acetylenedicarboxylate; (R)-S-Lactoylglutathione; 2-Hydroxyethylenedicarboxylate; 2-(alpha-Hydroxyethyl)thiamine diphosphate; Acetyl adenylate; 2-Propylmalate; Enzyme N6-(lipoyl)lysine; Enzyme N6-(dihydrolipoyl)lysine; [Dihydrolipoyllysine-residue acetyltransferase] S-acetyldihydrolipoyllysine

Modules complete in this genome
Phosphate acetyltransferase-acetate kinase pathway, acetyl-CoA => acetate (M00579)
CAM (Crassulacean acid metabolism), dark (M00168)
Pyruvate oxidation, pyruvate => acetyl-CoA (M00307)

Related pathways
Glycolysis / Gluconeogenesis; Citrate cycle (TCA cycle); Fatty acid biosynthesis; Alanine, aspartate and glutamate metabolism; Glycine, serine and threonine metabolism; Valine, leucine and isoleucine biosynthesis; Lysine biosynthesis; Glyoxylate and dicarboxylate metabolism; Propanoate metabolism; Butanoate metabolism; Nicotinate and nicotinamide metabolism
